Organism: Halopseudomonas nanhaiensis SCS 2-3, genome GCF_020025155.1 (Gammaproteobacteria); 3 of 4 orthologous groups of one pathway present.

- ProB, Glutamate 5-kinase (COG0263; EC 2.7.2.11): KEM63_RS03410 (WP_223654801.1, 372 aa)
- ProA, Gamma-glutamyl phosphate reductase (COG0014; EC 1.2.1.41): KEM63_RS04130 (WP_223654935.1, 421 aa)
- ProC, Pyrroline-5-carboxylate reductase (COG0345; EC 1.5.1.2): KEM63_RS16065 (WP_223653436.1, 272 aa)
Not found in this genome: OCDMu (COG2423)

Pathway or system: Proline biosynthesis.
